Nitrotoluene degradation - Shimwellia blattae
KEGG pathway ebt00633
Organism: Shimwellia blattae (Prokaryotes > Bacteria > Enterobacteria > Shimwellia)
Genes are placed on KEGG's reference pathway by orthology. The organism may not use every step.
Class: Metabolism > Xenobiotics biodegradation and metabolism

Reactions:
Trinitrotoluene => 4-Hydroxylamino-2,6-dinitrotoluene. Trinitrotoluene + 2 NADPH + 2 H+ <=> 4-Hydroxylamino-2,6-dinitrotoluene + 2 NADP+ + H2O (R08014, EC 1.-.-.-). Catalysed by nitroreductase: nfsA (EBL_c25590); N-ethylmaleimide reductase: nemA2 (EBL_c29670), nemA1 (EBL_c22880), EBL_c00240.
2,4-Diamino-6-nitrotoluene <=> 2,4-Diamino-6-hydroxylaminotoluene (R08034, EC 1.12.99.6). Catalysed by hydrogenase large subunit: EBL_c18320; hydrogenase small subunit: EBL_c18350.
Trinitrotoluene => 4-Hydroxylamino-2,6-dinitrotoluene. Trinitrotoluene + 2 NADH + 2 H+ <=> 4-Hydroxylamino-2,6-dinitrotoluene + 2 NAD+ + H2O (R08017, EC 1.-.-.-). Catalysed by nitroreductase: nfsA; N-ethylmaleimide reductase: nemA2, nemA1, EBL_c00240.
Trinitrotoluene => 2-Hydroxylamino-4,6-dinitrotoluene. Trinitrotoluene + 2 NADH + 2 H+ <=> 2-Hydroxylamino-4,6-dinitrotoluene + 2 NAD+ + H2O (R08042, EC 1.-.-.-). Catalysed by nitroreductase: nfsA; N-ethylmaleimide reductase: nemA2, nemA1, EBL_c00240.
2,4-Dinitrotoluene => 4-Methyl-5-nitrocatechol. 2,4-Dinitrotoluene + NADH + Oxygen + H+ <=> 4-Methyl-5-nitrocatechol + NAD+ + Nitrite (R09233, EC 1.14.12.24). Catalysed by naphthalene 1,2-dioxygenase ferredoxin component: ndoA (EBL_c34290); naphthalene 1,2-dioxygenase ferredoxin reductase component: ndoR (EBL_c34260).
